Response to submergence

Organism: Chenopodium quinoa
Source: Plant Reactome R-CQI-9030860; GO: response to water (GO:0009415)

Inferred computationally, by protein orthology, from the curated rice pathway; names of forms and residue numbers follow that pathway's proteins.

Part of: Responses to stimuli: abiotic stimuli and stresses
Contains the pathways:
- Underwater shoot and internode elongation

Genes (sub-pathways included) (1): LOC110734541